Organism: Mus musculus (translated from human by orthology)
Evidence: text mining, prediction, high-throughput screens or automatic expansion of pathway diagrams; not curated as such by hand

Text-mined or predicted regulation:
1. Transcription factors without a cited paper, each regulates transcription of [this gene product]: Ctcf, Egr1, Esr1, Ets1, Foxa1, Foxp1, Gata2, Gata3, Hnf4a, Runx1, Stat1, Tfap2c [PAZAR, DoRothEA confidence D]; Esr2, Thap11 [ReMap, DoRothEA confidence D]

Target: Acp6
Identifier: Q8BP40
Protein name: Lysophosphatidic acid phosphatase type 6